1,6-anhydro-N-acetylmuramate degradation in Komagataeibacter rhaeticus

Class: Amino-sugar metabolism. Proteins placed by automatic annotation (unreviewed entries).

Member: anhydro-N-acetylmuramic acid kinase (EC 2.7.1.170). Genes: anmK (GWK63_06755, A0A858JNN0)
  1,6-anhydro-N-acetyl-beta-muramate + ATP + H2O = N-acetyl-D-muramate 6-phosphate + ADP + H(+) [RHEA:24952]
Member: N-acetylmuramic acid 6-phosphate etherase (EC 4.2.1.126). Genes: murQ (GWK63_06760, A0A181C9Z3)
  N-acetyl-D-muramate 6-phosphate + H2O = N-acetyl-D-glucosamine 6-phosphate + (R)-lactate [RHEA:26410]
